A KEGG organism pathway
Organism: Actinomyces israelii (Prokaryotes > Bacteria > Actinomycetota > Actinomyces)
Derived from the reference map by orthology, which does not show that the pathway is active here.

[Reactions]
Malonyl-[acp] methyl ester => 3-Ketoglutaryl-[acp] methyl ester. Malonyl-[acp] methyl ester + Malonyl-[acyl-carrier protein] <=> 3-Ketoglutaryl-[acp] methyl ester + CO2 + Acyl-carrier protein (R10115, EC 2.3.1.179). Catalysed by 3-oxoacyl-[acyl-carrier-protein] synthase II: kasB (NCTC12972_00703).
Glutaryl-[acp] methyl ester => 3-Ketopimeloyl-[acp] methyl ester. Glutaryl-[acp] methyl ester + Malonyl-[acyl-carrier protein] <=> 3-Ketopimeloyl-[acp] methyl ester + CO2 + Acyl-carrier protein (R10119, EC 2.3.1.179). Catalysed by 3-oxoacyl-[acyl-carrier-protein] synthase II: kasB.
Biotin => Biotinyl-5'-AMP. ATP + Biotin <=> Diphosphate + Biotinyl-5'-AMP (R01074, EC 6.3.4.15). Catalysed by BirA family transcriptional regulator, biotin operon repressor / biotin---[acetyl-CoA-carboxylase] ligase: birA (NCTC12972_00168).
Biotinyl-5'-AMP => Holo-[carboxylase]. Biotinyl-5'-AMP + Apo-[carboxylase] <=> AMP + Holo-[carboxylase] (R05145, EC 6.3.4.15). Catalysed by BirA family transcriptional regulator, biotin operon repressor / biotin---[acetyl-CoA-carboxylase] ligase: birA.

The pathway described above: Biotin metabolism - Actinomyces israelii
KEGG pathway air00780
Class: Metabolism > Metabolism of cofactors and vitamins
